MapMan bin: Phytohormone action > auxin > biosynthesis
Species: Zea mays
Database: MapMan bin assignment (MapMan store resource 537)
Identifier: 11.2.1
Parent bin: Phytohormone action > auxin
Child terms with annotated genes: Phytohormone action > auxin > biosynthesis > indole-3-pyruvic acid (IPyA) pathway (23); Phytohormone action > auxin > biosynthesis > indole-3-acetamide (IAM) pathway (1)

Phytohormone action > auxin > biosynthesis > indole-3-pyruvic acid (IPyA) pathway (23):
LOC100272716 LOC100282977 LOC100285505 Zm00001d000445 Zm00001d047670 LOC100281459 LOC100281864 LOC100280444 LOC103649700 LOC100037821 LOC100283420 LOC100282971 LOC103646858 LOC100281570 LOC103634861 Zm00001d005602 LOC103631751 LOC103649553 LOC103640553 LOC100192827 LOC100193435 LOC103629142 LOC103655123

Phytohormone action > auxin > biosynthesis > indole-3-acetamide (IAM) pathway (1):
LOC100384731
